Molybdopterin biosynthesis in Gossypium trilobum

Class: Cofactor biosynthesis. Proteins placed by automatic annotation (unreviewed entries).

Member: molybdopterin synthase (EC 2.8.1.12). Genes: Gotri_020816 (A0A7J9DAX1), Gotri_011977 (A0A7J9DNN1)
  2 [molybdopterin-synthase sulfur-carrier protein]-C-terminal-Gly-aminoethanethioate + cyclic pyranopterin phosphate + H2O = molybdopterin + 2 [molybdopterin-synthase sulfur-carrier protein]-C-terminal Gly-Gly + 2 H(+) [RHEA:26333]
Member: molybdopterin molybdotransferase (EC 2.10.1.1); molybdopterin adenylyltransferase (EC 2.7.7.75). Genes: Gotri_009585 (A0A7J9ENE3)
  adenylyl-molybdopterin + molybdate = Mo-molybdopterin + AMP + H(+) [RHEA:35047]
  molybdopterin + ATP + H(+) = adenylyl-molybdopterin + diphosphate [RHEA:31331]
Member: GTP 3',8-cyclase (EC 4.1.99.22). Genes: Gotri_011975 (A0A7J9DNV0)
  GTP + AH2 + S-adenosyl-L-methionine = (8S)-3',8-cyclo-7,8-dihydroguanosine 5'-triphosphate + 5'-deoxyadenosine + L-methionine + A + H(+) [RHEA:49576]
Member: cyclic pyranopterin monophosphate synthase (EC 4.6.1.17). Genes: Gotri_018141 (A0A7J9E8R1)
  (8S)-3',8-cyclo-7,8-dihydroguanosine 5'-triphosphate = cyclic pyranopterin phosphate + diphosphate [RHEA:49580]
